Photosynthesis - antenna proteins - Spinacia oleracea (spinach)
KEGG pathway soe00196
Organism: Spinacia oleracea (spinach) (Eukaryotes > Plants > Eudicots > Goosefoot family)
The steps and any description are KEGG's general ones. This genome's genes are matched to them by orthology.
Only part of this genome's gene assignments is listed here.
Class: Metabolism > Energy metabolism

The chlorophyll-binding subunits of photosystems I and II are internal antenna light-harvesting proteins of oxygenic photosynthesis. The antenna proteins that exist in phycobilisomes in cyanobacteria and light-harvesting chlorophyll protein complexes in green plants act as peripheral antenna systems, enabling more efficient absorption of light energy.

## Genes
- 110801973: chlorophyll a-b binding protein 6, chloroplastic [K08907]
- 110775467: photosystem I chlorophyll a/b-binding protein 6, chloroplastic [K08908]
- 110789273: chlorophyll a-b binding protein, chloroplastic [K08908]
- 110792451: photosystem I chlorophyll a/b-binding protein 3-1, chloroplastic [K08909]
- 110799524: chlorophyll a-b binding protein 4, chloroplastic [K08910]
- 110788697: photosystem I chlorophyll a/b-binding protein 5, chloroplastic [K08911]
- 110775461: uncharacterized protein LOC110775461 [K08912]
- 110789780: chlorophyll a-b binding protein, chloroplastic-like [K08912]
- 110789782: chlorophyll a-b binding protein, chloroplastic-like [K08912]
- 110802314: chlorophyll a-b binding protein, chloroplastic [K08912]
- 110805725: chlorophyll a-b binding protein 5, chloroplastic [K08913]
- 110800942: chlorophyll a-b binding protein 3, chloroplastic [K08914]
- 110775011: chlorophyll a-b binding protein CP29.1, chloroplastic-like [K08915]
- 110781759: chlorophyll a-b binding protein CP29.1, chloroplastic-like [K08915]
- 110790014: chlorophyll a-b binding protein CP26, chloroplastic [K08916]
- 110794128: chlorophyll a-b binding protein CP24, chloroplastic [K08917]
- 110777708: chlorophyll a-b binding protein 7, chloroplastic [K14172]
